# Photosynthesis > photophosphorylation > photosystem II > LHC-II complex > component LHCb4

Organism: Quercus lobata
Source: MapMan bin assignment (PLAZA 5.0)

Genes assigned to this bin (1):
- LHCB4.1 (light harvesting complex photosystem II)

Identifier: 1.1.1.1.2
Parent bin: Photosynthesis > photophosphorylation > photosystem II > LHC-II complex
